One subsystem of Path2Models BMID000000141857, a genome-scale metabolic model of Exiguobacterium sp. (strain ATCC BAA-1283 / AT1b): 1 reaction and 1 gene.
The model assigns no subsystems; reactions are grouped by the KEGG pathway of their KEGG reaction, so a group may be only a fragment of its pathway. Arrows are two-way because the pipeline did not curate directions.

1. Linoleoyl-CoA,hydrogen-donor:oxygen oxidoreductase, EC 1.14.19.-, 1.14.19.3
   2 H2O + gamma-linolenate + an oxidized electron acceptor ⇌ AH2 + linoleate + dioxygen  (intracellular)
   Genes: MetaCyc_GI4R_1411_MONOMER

Subsystem: Linoleic acid metabolism